Organism: Candidatus Erwinia haradaeae. Proteins placed by automatic annotation (unreviewed entries).

Sub-pathway: dUMP from dCTP (dUTP route)
Step 2 of 2: dUTP diphosphatase (EC 3.6.1.23). Genes: dut (ERCIPSTX3056_040, A0A451DIV8)
  dUTP + H2O = dUMP + diphosphate + H(+) [RHEA:10248]

Pathway: dUMP biosynthesis (pyrimidine metabolism) in Candidatus Erwinia haradaeae.
